One subsystem of AGORA2 Streptococcus intermedius ATCC 27335, a genome-scale metabolic model of Streptococcus intermedius ATCC 27335, version 2.01: 12 reactions and 15 genes.

- D-Erythrose 4-phosphate + H2O + Phosphoenolpyruvate -> 2-Dehydro-3-deoxy-D-arabino-heptonate 7-phosphate + phosphate in the cytosol. 3-deoxy-D-arabino-heptulosonate 7-phosphate synthetase (EC 4.1.2.15), encoded by unknown gene and HMPREF1654_RS09200 and unknown gene. MetaNetX MNXR1486.
- 2-Dehydro-3-deoxy-D-arabino-heptonate 7-phosphate -> 3-Dehydroquinate + phosphate in the cytosol. 3-dehydroquinate synthase (EC 4.2.3.4), encoded by HMPREF1654_RS01930 or aroB [WP_004233776.1]. MetaNetX MNXR1594.
- 3-Dehydroquinate -> 3-Dehydroshikimate + H2O in the cytosol. 3-dehydroquinate dehydratase, irreversible (EC 4.2.1.10), encoded by HMPREF1654_RS01920. MetaNetX MNXR55233.
- 3-Dehydroshikimate + H+ + NADPH <-> NADP+ + Shikimate in the cytosol. shikimate dehydrogenase (EC 1.1.1.25), encoded by HMPREF1654_RS01925 or DQN42_RS03545 [WP_004233993.1]. MetaNetX MNXR55917.
- ATP + Shikimate -> ADP + H+ + Shikimate 5-phosphate in the cytosol. shikimate kinase (EC 2.7.1.71), encoded by 1316583.3.401_1.peg. MetaNetX MNXR4842.
- Phosphoenolpyruvate + Shikimate 5-phosphate <-> 5-O-(1-Carboxyvinyl)-3-phosphoshikimate + phosphate in the cytosol. 3-phosphoshikimate 1-carboxyvinyltransferase (EC 2.5.1.19), encoded by 1316583.3.400_6.peg. MetaNetX MNXR4464.
- 5-O-(1-Carboxyvinyl)-3-phosphoshikimate -> chorismate + phosphate in the cytosol. chorismate synthase (EC 4.2.3.5), encoded by 1316583.3.395.peg. MetaNetX MNXR1160.
- chorismate -> Prephenate in the cytosol. chorismate mutase (EC 5.4.99.5), encoded by 1316583.3.490_10.peg. MetaNetX MNXR1159.
- L-Arogenate + Oxaloacetate <-> L-aspartate + Prephenate in the cytosol. L-arogenate:2-oxoglutarate aminotransferase (EC 2.6.1.57), encoded by 1316583.3.1310_21.peg or 1316583.3.540_18.peg. MetaNetX MNXR8691.
- H+ + Prephenate -> CO2 + H2O + keto-phenylpyruvate in the cytosol. prephenate dehydratase (EC 4.2.1.51), encoded by 1316583.3.402_13.peg. MetaNetX MNXR4404.
- 2-Oxoglutarate + L-phenylalanine <-> L-glutamate + keto-phenylpyruvate in the cytosol. Phenylalanine Transaminase (EC 2.6.1.1, 2.6.1.42, 2.6.1.5, 2.6.1.57, 2.6.1.58, 2.6.1.9), encoded by 1316583.3.1310_21.peg or 1316583.3.540_18.peg. Rhea 25155; KEGG R00694; MetaNetX MNXR102631.
- H+ + L-phenylalanine -> CO2 + 2-phenylethanamine in the cytosol. L-Phenylalanine Carboxy-Lyase (EC 4.1.1.28, 4.1.1.53), encoded by ppc [WP_004233931.1] or HMPREF1654_RS01845. Rhea 19720; KEGG R00699; MetaNetX MNXR102650.

Genes: 1316583.3.490_10.peg, 1316583.3.395.peg, HMPREF1654_RS09200, HMPREF1654_RS01930, aroB, HMPREF1654_RS01920, 1316583.3.1310_21.peg, 1316583.3.540_18.peg, ppc, HMPREF1654_RS01845, 1316583.3.402_13.peg, 1316583.3.400_6.peg, HMPREF1654_RS01925, DQN42_RS03545, 1316583.3.401_1.peg

Subsystem: Phenylalanine metabolism